Selenocysteinyl-tRNA(Sec) biosynthesis in Apiotrichum porosum

Class: Aminoacyl-tRNA biosynthesis. Proteins placed by automatic annotation (unreviewed entries).

Other members. Genes: SES1 (EHS24_000756, A0A427YB12)
